A KEGG organism pathway
Organism: Salipaludibacillus sp. LMS25 (Prokaryotes > Bacteria > Bacilli > Salipaludibacillus)
Derived from the reference map by orthology, which does not show that the pathway is active here.

[Reaction sequence 1]
Step 1: 3-Phospho-D-glycerate => 3-Phosphonooxypyruvate. 3-Phospho-D-glycerate + NAD+ <=> 3-Phosphonooxypyruvate + NADH + H+ (R01513, EC 1.1.1.95). Catalysed by D-3-phosphoglycerate dehydrogenase / 2-oxoglutarate reductase: serA (MM221_18895).
Step 2: 3-Phosphonooxypyruvate => O-Phospho-L-serine. O-Phospho-L-serine + 2-Oxoglutarate <=> 3-Phosphonooxypyruvate + L-Glutamate (R04173, EC 2.6.1.52). Catalysed by phosphoserine aminotransferase: serC (MM221_16865).
Step 3: O-Phospho-L-serine => L-Serine. O-Phospho-L-serine + H2O <=> L-Serine + Orthophosphate (R00582, EC 3.1.3.3). Catalysed by phosphoserine phosphatase: MM221_03855.

[Reaction sequence 2 (genes listed for only part of it)]
Step 1: D-Ribulose 5-phosphate + Formaldehyde => D-arabino-Hex-3-ulose 6-phosphate. Reaction R05338. No gene is listed for this step.
Step 2: D-arabino-Hex-3-ulose 6-phosphate => D-Fructose 6-phosphate. Reaction R05339. No gene is listed for this step.
Step 3: D-Fructose 6-phosphate => D-Fructose 1,6-bisphosphate. ATP + D-Fructose 6-phosphate <=> ADP + D-Fructose 1,6-bisphosphate (R00756, EC 2.7.1.11). Catalysed by 6-phosphofructokinase 1: pfkA (MM221_03065), pfkA (MM221_20535).
Step 4: D-Fructose 1,6-bisphosphate <=> D-Glyceraldehyde 3-phosphate. D-Fructose 1,6-bisphosphate <=> Glycerone phosphate + D-Glyceraldehyde 3-phosphate (R01068, EC 4.1.2.13). Catalysed by fructose-bisphosphate aldolase, class II: fba (MM221_06960).

[Further reactions]
Glycine => L-Serine. 5,10-Methylenetetrahydrofolate + Glycine + H2O <=> Tetrahydrofolate + L-Serine (R00945, EC 2.1.2.1). Catalysed by glycine hydroxymethyltransferase: MM221_06870.
2-Phospho-D-glycerate <=> Phosphoenolpyruvate. 2-Phospho-D-glycerate <=> Phosphoenolpyruvate + H2O (R00658, EC 4.2.1.11). Catalysed by enolase 1/2/3: eno (MM221_05240).
Oxaloacetate => (S)-Malate. (S)-Malate + NAD+ <=> Oxaloacetate + NADH + H+ (R00342, EC 1.1.1.37). Catalysed by malate dehydrogenase: mdh (MM221_03030).
Acetate <=> Acetyl phosphate. ATP + Acetate <=> ADP + Acetyl phosphate (R00315, EC 2.7.2.1). Catalysed by acetate kinase: MM221_03155.
Acetyl phosphate <=> Acetyl-CoA. Acetyl-CoA + Orthophosphate <=> CoA + Acetyl phosphate (R00230, EC 2.3.1.8). Catalysed by phosphate acetyltransferase: pta (MM221_07195).
Acetate <=> Acetyl-CoA. ATP + Acetate + CoA <=> AMP + Diphosphate + Acetyl-CoA (R00235, EC 6.2.1.1). Catalysed by acetyl-CoA synthetase: acsA (MM221_04920), acsA (MM221_19510).
(2R)-3-Sulfolactate => 3-Sulfopyruvate. (2R)-3-Sulfolactate + NAD+ <=> 3-Sulfopyruvate + NADH + H+ (R07136, EC 1.1.1.37). Catalysed by malate dehydrogenase: mdh.
3-Sulfopyruvate => Sulfoacetaldehyde. 3-Sulfopyruvate <=> Sulfoacetaldehyde + CO2 (R05774, EC 4.1.1.79). Catalysed by sulfopyruvate decarboxylase subunit alpha: MM221_05190; sulfopyruvate decarboxylase subunit beta: MM221_05185.
D-Fructose 1,6-bisphosphate => D-Fructose 6-phosphate. D-Fructose 1,6-bisphosphate + H2O <=> D-Fructose 6-phosphate + Orthophosphate (R00762, EC 3.1.3.11). Catalysed by fructose-1,6-bisphosphatase II: glpX (MM221_04600), glpX (MM221_06945).
L-Serine => 5,10-Methylenetetrahydromethanopterin. L-Serine + 5,6,7,8-Tetrahydromethanopterin <=> 5,10-Methylenetetrahydromethanopterin + Glycine + H2O (R09099, EC 2.1.2.1). Catalysed by glycine hydroxymethyltransferase: MM221_06870.
2-Phospho-D-glycerate <=> 3-Phospho-D-glycerate (R01518, EC 5.4.2.12). Catalysed by 2,3-bisphosphoglycerate-independent phosphoglycerate mutase: gpmI (MM221_05245).
Acetyl-CoA => Pyruvate. 2 Reduced ferredoxin + Acetyl-CoA + CO2 + 2 H+ <=> 2 Oxidized ferredoxin + Pyruvate + CoA (R01196, EC 1.2.7.1). Catalysed by pyruvate ferredoxin oxidoreductase alpha subunit: MM221_20765; pyruvate ferredoxin oxidoreductase gamma subunit: MM221_20760.

[Compounds on the reference map, across all species]
CO2; Pyruvate; Acetyl-CoA; Acetate; Oxaloacetate; Glycine; Glyoxylate; Formate; L-Serine; Formaldehyde; Phosphoenolpyruvate; L-Tyrosine; D-Fructose 6-phosphate; Tetrahydrofolate; Glycerone phosphate; D-Glyceraldehyde 3-phosphate; Methanol; 5,10-Methylenetetrahydrofolate; (S)-Malate; Hydroxypyruvate; Glycerone; 3-Phospho-D-glycerate; D-Ribulose 5-phosphate; Methylamine; Acetyl phosphate; D-Xylulose 5-phosphate; CO; D-Glycerate; 2-Oxoadipate; D-Fructose 1,6-bisphosphate; Tyramine; Dimethylamine; Trimethylamine; Sulfoacetaldehyde; 2-Phospho-D-glycerate; Methanofuran; Coenzyme F420; Formylmethanofuran; O-Phospho-L-serine; S-Formylglutathione; N-Methyl-L-glutamate; Reduced coenzyme F420; Trimethylamine N-oxide; 5,6,7,8-Tetrahydromethanopterin; 5-Formyl-5,6,7,8-tetrahydromethanopterin; Methane; 3-Phosphonooxypyruvate; Coenzyme M; 2-(Methylthio)ethanesulfonate; 5,10-Methenyltetrahydromethanopterin; L-Malyl-CoA; 5,10-Methylenetetrahydromethanopterin; 5-Methyl-5,6,7,8-tetrahydromethanopterin; Coenzyme B; 5-Amino-6-(1-D-ribitylamino)uracil; Coenzyme M 7-mercaptoheptanoylthreonine-phosphate heterodisulfide; 3-Sulfopyruvate; D-arabino-Hex-3-ulose 6-phosphate; (2R)-O-Phospho-3-sulfolactate; (2R)-3-Sulfolactate; S-(Hydroxymethyl)glutathione; (R)-(Homo)2-citrate; 2-Oxopimelate; 2-Oxosuberate; 7-Oxoheptanoic acid; 7-Mercaptoheptanoic acid; 7-Mercaptoheptanoylthreonine; (-)-threo-Iso(homo)2-citrate; (R)-(Homo)3-citrate; (-)-threo-Iso(homo)3-citrate; 5-Methyl-H4SPT; Tetrahydrosarcinapterin; Coenzyme F420-3; Coenzyme F420-1; Coenzyme F420-0; 7,8-Didemethyl-8-hydroxy-5-deazariboflavin; (2S)-Lactyl-2-diphospho-5'-guanosine; (2S)-2-Phospholactate; cis-(Homo)2-aconitate; cis-(Homo)3-aconitate; gamma-Glutamyltyramine; (5-Formylfuran-3-yl)methyl phosphate; [5-(Aminomethyl)furan-3-yl]methyl phosphate; [5-(Aminomethyl)furan-3-yl]methyl diphosphate; (4-{4-[2-(gamma-L-Glutamylamino)ethyl]phenoxymethyl}furan-2-yl)methanamine; 5-Amino-5-(4-hydroxybenzyl)-6-(D-ribitylimino)-5,6-dihydrouracil; Dehydro coenzyme F420-0; Enolpyruvoyl-2-diphospho-5'-guanosine

Name of this pathway: Methane metabolism - Salipaludibacillus sp. LMS25
KEGG pathway slms00680
Class: Metabolism > Energy metabolism

Methane is metabolized principally by methanotrophs and methanogens in the global carbon cycle. Methanotrophs consume methane as the only source of carbon, while methanogens produce methane as a metabolic byproduct. Methylotrophs, which are microorganisms that can obtain energy for growth by oxidizing one-carbon compounds, such as methanol and methane, are situated between methanotrophs and methanogens. Methanogens can obtain energy for growth by converting a limited number of substrates to methane under anaerobic conditions. Three types of methanogenic pathways are known: CO2 to methane, methanol to methane, and acetate to methane. Methanogens use 2-mercaptoethanesulfonate (CoM; coenzyme M) as the terminal methyl carrier in methanogenesis and have four enzymes for CoM biosynthesis. Coenzyme B-Coenzyme M heterodisulfide reductase (Hdr), requiring for the final reaction steps of methanogenic pathway, is divided into two types: cytoplasmic HdrABC in most methanogens and membrane-bound HdrED in Methanosarcina species. In methanotrophs and methyltrophs methane is oxidized to form formaldehyde, which is at the diverging point for further oxidation to CO2 for energy source and assimilation for biosynthesis. There are three pathways that convert formaldehyde to C2 or C3 compounds: serine pathway, ribulose monophosphate pathway, and xylulose monophosphate pathway. The first two pathways are found in prokaryotes and the third is found in yeast. As a special case of methylotrophs, various amines can be used as carbon sources in trimethylamine metabolism.

[Modules complete in this genome]
Serine biosynthesis, glycerate-3P => serine (M00020)

[Related pathways]
Glycolysis / Gluconeogenesis; Pentose phosphate pathway; Glycine, serine and threonine metabolism; Lysine biosynthesis; Glyoxylate and dicarboxylate metabolism; Other carbon fixation pathways; Riboflavin metabolism; Folate biosynthesis; Nitrogen metabolism; Sulfur metabolism
